Organism: Zostera marina
Source: MapMan bin assignment (PLAZA 5.0)

Genes assigned to this bin (1):
- Zosma01g21800

MapMan bin: RNA processing > pre-mRNA splicing > U2-type-intron-specific major spliceosome > U4/U6 small nuclear ribonucleoprotein particle (snRNP) > protein factor (PRPF3)
Identifier: 16.2.1.3.1
Parent bin: RNA processing > pre-mRNA splicing > U2-type-intron-specific major spliceosome > U4/U6 small nuclear ribonucleoprotein particle (snRNP)
